L-threonine degradation via oxydo-reductase pathway in Xanthomonas oryzae pv. oryzae PXO99A

Class: Amino-acid degradation. Proteins placed by automatic annotation (unreviewed entries).

Sub-pathway: glycine from L-threonine
Step 1 of 2: L-threonine 3-dehydrogenase (EC 1.1.1.103). Genes: tdh (PXO_02513, A0A0K0GPE0)
  L-threonine + NAD(+) = (2S)-2-amino-3-oxobutanoate + NADH + H(+) [RHEA:13161]
Step 2 of 2: glycine C-acetyltransferase (EC 2.3.1.29). Genes: kbl (PXO_02519, A0A0K0GPJ4)
  glycine + acetyl-CoA = (2S)-2-amino-3-oxobutanoate + CoA [RHEA:20736]
